Organism: Aspergillus fijiensis CBS 313.89. Proteins placed by automatic annotation (unreviewed entries).

Sub-pathway: 3,4-dihydroxybenzoate from 3-dehydroquinate
Step 1 of 2: 3-dehydroquinate dehydratase (EC 4.2.1.10). Genes: qutE (BO72DRAFT_438534, A0A8G1RGU8)
  3-dehydroquinate = 3-dehydroshikimate + H2O [RHEA:21096]

Pathway: 3,4-dihydroxybenzoate biosynthesis (aromatic compound metabolism) in Aspergillus fijiensis CBS 313.89.
